One subsystem of AGORA2 Campylobacter showae RM3277, a genome-scale metabolic model of Campylobacter showae RM3277, version 2.01: 4 reactions and 5 genes.

1. Dimethylallyltranstransferase, EC 2.5.1.1
   Dimethylallyl diphosphate + Isopentenyl diphosphate -> Geranyl diphosphate + Diphosphate  (cytosol)
   Genes: unknown genes and CAMSH0001_RS01915 and unknown gene
   Rhea 22411; KEGG R01658; MetaNetX MNXR97512

2. Geranyltranstransferase, EC 2.5.1.10
   Geranyl diphosphate + Isopentenyl diphosphate -> Farnesyl diphosphate + Diphosphate  (cytosol)
   Genes: (CAMSH0001_RS01915 and unknown genes or CAMSH0001_RS01915
   Rhea 19364; KEGG R02003; MetaNetX MNXR99634

3. Farnesyltranstransferase (Trans, Trans, Cis-Geranylgeranyl Diphosphate-Generating), EC 2.5.1.-
   Farnesyl diphosphate + Isopentenyl diphosphate -> Diphosphate + trans,trans,cis-Geranylgeranyl diphosphate  (cytosol)
   Genes: CAMSH0001_RS04595
   MetaNetX MNXR99666

4. Squalene epoxidase (nad[c])
   H+ + NADH + O2 + squalene -> (S)-2,3-epoxysqualene + H2O + NAD+  (cytosol)
   Genes: CSHOW_RS05575 or CSHOW_RS09025 or sodB
   MetaNetX MNXR4898

Genes: CAMSH0001_RS01915, CAMSH0001_RS04595, CSHOW_RS05575, CSHOW_RS09025, sodB

Subsystem: Cholesterol metabolism